Organism: Rattus norvegicus

Inferred computationally, by protein orthology, from the curated human pathway; names of forms and residue numbers follow that pathway's proteins.

Steps, following the curated links (steps without a link are placed after those that make their inputs):

Step 1: TIGAR converts D-fructose-2,6-bisphosphate to D-fructose 6-phosphate
Reaction: D-Fructose 2,6-bisphosphate + H2O → Fru(6)P + Pi
Location: cytosol
Catalysed by: TIGAR, fructose-2,6-bisphosphate 2-phosphatase activity (EC 3.1.3.46)
Where:
  D-Fructose 2,6-bisphosphate = beta-D-fructofuranose 2,6-bisphosphate(4-)
  Fru(6)P = beta-D-fructofuranose 6-phosphate(2-)
PMID: 8119488, 11034341, 10329961, 24383451, 16839880, 11029283, 11486029
Next: step 2

Step 2: GPI dimer isomerizes Fru(6)P to G6P
Reaction: Fru(6)P → G6P
Location: cytosol
Catalysed by: GPI dimer, glucose-6-phosphate isomerase activity (active unit: GPI) (EC 5.3.1.9)
Where:
  G6P = alpha-D-glucose 6-phosphate(2-)
  GPI dimer = complex of 2 GPI
PMID: 13538944, 7989588
Follows, from another pathway: FBP tetramers hydrolyze F1,6PP to Fru(6)P
Next: step 3
Leads on, in another pathway, to: SLC7A4 exchanges G6P for Pi across the ER membrane; PGM2L1:Mg2+ phosphorylates G6P to G1,6BP

Step 3: G6PD multimers dehydrogenate G6P
Reaction: NADP+ + G6P → NADPH + 6-Phospho-D-glucono-1,5-lactone + H+
Location: cytosol
Catalysed by: G6PD dimer and tetramer, glucose-6-phosphate dehydrogenase activity (EC 1.1.1.49)
Where:
  6-Phospho-D-glucono-1,5-lactone = 6-O-phosphonato-D-glucono-1,5-lactone(2-)
  G6PD dimer and tetramer = any of G6PD dimer, G6PD tetramer
  G6PD dimer = complex of 2 NADP+, 2 G6PD
  G6PD tetramer = complex of 4 NADP+, 4 G6PD
PMID: 24066844, 10745013, 5666113
Follows, from another pathway: HK1,2,3,GCK,HKDC1 phosphorylate Glc to form G6P
Next: step 4
Leads on, in another pathway, to: PGLS hydrolyzes D-glucono-1,5-lactone 6-phosphate

Step 4: glutathione disulfide + NADPH + H(+) => 2 glutathione + NADP(+)
Reaction: NADPH + GSSG + H+ → NADP+ + 2 GSH
Location: cytosol
Catalysed by: GSR-2:FAD dimer, glutathione-disulfide reductase (NADPH) activity (EC 1.8.1.7)
Where:
  GSSG = glutathione disulfide(2-)
  GSH = glutathionate(1-)
  GSR-2:FAD dimer = complex of 2 GSR-2, 2 FAD(3-)
PMID: 14086726, 947404
Follows, from another pathway: PGD decarboxylates 6-phospho-D-gluconate; (protein)-disulfide + 2 glutathione => (protein)-dithiol + glutathione disulfide; GSTO dimers reduce DeHA to AscH-
Leads on, in another pathway, to: 2 glutathione, reduced + H2O2 => glutathione, oxidized + 2 H2O

Step 5: GPX2 catalyzes 2 glutathione, reduced + H2O2 => glutathione, oxidized + 2 H2O
Reaction: 2 GSH + H2O2 → GSSG + 2 H2O
Location: cytosol
Catalysed by: GPX2 tetramer, glutathione peroxidase activity (EC 1.11.1.9)
Where:
  GPX2 tetramer = complex of 4 L-selenocysteine-residue-GPX2
  L-selenocysteine-residue-GPX2: with L-selenocysteine residue at 40
PMID: 8428933
Follows, from another pathway: SOD1 catalyzes 2H+ + 2O2.- => O2 + H2O2 (cytosol)

Step 6: Regeneration of active (reduced) Thioredoxin
Reaction: NADPH + 2xHC-TXN (Txn1) + H+ → NADP+ + TXN (Txn1)
Location: cytosol
Catalysed by: TNXRD1:FAD dimer, thioredoxin-disulfide reductase (NADPH) activity (EC 1.8.1.9)
Where:
  2xHC-TXN (Txn1): with L-cystine (cross-link) at 32
  TNXRD1:FAD dimer = complex of 2 FAD(3-), 2 TXNRD1
PMID: 16750198
Next: step 7, step 8
Leads on, in another pathway, to: NDP + reduced thioredoxin => dNDP + oxidized thioredoxin + H2O; PRDX5 reduces peroxynitrite to nitrite using TXN

Step 7: PRDX1,2,5 catalyze TXN reduced + H2O2 => TXN oxidized + 2H2O
Reaction: H2O2 + TXN (Txn1) → 2xHC-TXN (Txn1) + 2 H2O
Location: cytosol
Catalysed by: PRDX1,2,5, thioredoxin peroxidase activity (EC 1.11.1)
Where:
  PRDX1,2,5 = any of PRDX1 dimer, PRDX2 dimer, PRDX5
  PRDX1 dimer = complex of 2 PRDX1
  PRDX2 dimer = complex of 2 PRDX2
PMID: 17519234, 10514471, 21385867
Follows, from another pathway: SOD1 catalyzes 2H+ + 2O2.- => O2 + H2O2 (cytosol)
Next: step 8

Step 8: PRDX1 overoxidizes
Reaction: PRDX1 dimer + 2 H2O2 → HOOS-C52-PRDX1 dimer + H2O
Location: cytosol
Catalysed by: PRDX1 dimer, peroxidase activity (active unit: PRDX1) (EC 1.11.1.7)
Where:
  HOOS-C52-PRDX1 dimer = complex of HOOS-C52-PRDX1, PRDX1
  HOOS-C52-PRDX1: with L-cysteine sulfinic acid at 52
PMID: 12714747, 15105503, 12161445
Next: step 9

Step 9: Sestrins bind overoxidized PRDX1
Reaction: HOOS-C52-PRDX1 dimer + SESN1,2,3 → SESN1,2,3:HOOS-C52-PRDX1 dimer
Location: cytosol
Where:
  SESN1,2,3 = any of SESN2, SESN1-1, SESN3
  SESN1,2,3:HOOS-C52-PRDX1 dimer = complex of HOOS-C52-PRDX1 dimer, SESN1,2,3
PMID: 15105503, 18344994, 19822145, 25579166, 19113821

Step 10: Formation of TSC1:TSC2 complex
Reaction: TSC1 [plasma membrane] + TSC2 [cytosol] → TSC1:TSC2 [cytosol]
Where:
  TSC1:TSC2 = complex of TSC2, TSC1
PMID: 16636147, 15589136
Next: step 11

Step 11: p-AMPK phosphorylates TSC1:TSC2
Reaction: ATP [cytosol] + TSC1:TSC2 [cytosol] → TSC1:p-S1387-TSC2 [plasma membrane] + ADP [cytosol]
Catalysed by: p-AMPK heterotrimer:AMP [cytosol], AMP-activated protein kinase activity (EC 2.7.11.1)
Where:
  TSC1:p-S1387-TSC2 = complex of TSC1, phospho-Tsc2 {O-phospho-L-serine at 1387}
  p-AMPK heterotrimer:AMP = complex of AMP, p-AMPK heterotrimer
  p-AMPK heterotrimer = complex of p-AMPK alpha, AMPK beta, AMPK gamma
  p-AMPK alpha = any of p-T172-PRKAA2 (Prkaa2), p-T183-Prkaa1
  p-T172-PRKAA2 (Prkaa2): with O-phospho-L-threonine at 172
  p-T183-Prkaa1: with O-phospho-L-threonine at 183
  AMPK beta = any of Prkab1, PRKAB2
  AMPK gamma = any of PRKAG1, PRKAG2, PRKAG3
PMID: 14651849, 17277771, 17386266
Follows, from another pathway: Phosphorylated AMPK binds AMP
Leads on, in another pathway, to: Rheb in the MTORC1 complex hydrolyses GTP

Step 12: RHEB in mTORC1:RHEB:GTP hydrolyses GTP
Reaction: Active mTORC1 complex [lysosomal membrane] → mTORC1:Ragulator:Rag:GNP:RHEB:GDP [lysosomal membrane] + Pi [cytosol]
Catalysed by: Active mTORC1 complex [lysosomal membrane], GTPase activity (active unit: RHEB) (EC 3.6.5.-)
Activated by: TSC1:p-S1387-TSC2 [plasma membrane]
Where:
  Active mTORC1 complex = complex of mTORC1:Ragulator:RagA,B:GTP:RagC,D:GDP:SLC38A9, RHEB:GTP
  mTORC1:Ragulator:RagA,B:GTP:RagC,D:GDP:SLC38A9 = complex of mTORC1, Ragulator:RagA,B:GTP:RagC,D:GDP:SLC38A9
  mTORC1 = complex of RPTOR, MTOR, MLST8
  Ragulator:RagA,B:GTP:RagC,D:GDP:SLC38A9 = complex of Ragulator:RagA,B:GTP:RagC,D:GDP, Slc38a9
  Ragulator:RagA,B:GTP:RagC,D:GDP = complex of Ragulator, RagA,B:GTP:RagC,D:GDP
  Ragulator = complex of Lamtor3, Lamtor5, Lamtor1, LAMTOR2, Lamtor4
  RagA,B:GTP:RagC,D:GDP = complex of RRAGA, RRAGB:GTP, RRAGC,RRAGD:GDP
  RRAGA, RRAGB:GTP = any of RRAGA:GTP, RRAGB:GTP
  RRAGA:GTP = complex of RRAGA, GTP
  RRAGB:GTP = complex of RRAGB, GTP
  RRAGC,RRAGD:GDP = any of RRAGC:GDP, RRAGD:GDP
  RRAGC:GDP = complex of GDP, RRAGC
  RRAGD:GDP = complex of GDP, RRAGD
  RHEB:GTP = complex of RHEB, GTP
  mTORC1:Ragulator:Rag:GNP:RHEB:GDP = complex of mTORC1:Ragulator:RagA,B:GTP:RagC,D:GDP:SLC38A9, RHEB:GDP
  RHEB:GDP = complex of GDP, RHEB
PMID: 12820960, 12869586, 12906785
Follows, from another pathway: GTP loading by Rheb
Leads on, in another pathway, to: GTP loading by Rheb

Step 13: AKT phosphorylates TSC2, inhibiting it
Reaction: 2 ATP + TSC2 → phospho-Tsc2 {O-phospho-L-serine at 939, O-phospho-L-threonine at 1462} + 2 ADP
Location: cytosol
Catalysed by: Active AKT, protein serine/threonine kinase activity (active unit: Active AKT) (EC 2.7.11.-)
Where:
  Active AKT = any of p-T308,S473-AKT1 (Akt1), Phospho-Akt2, Phospho-Akt3
  p-T308,S473-AKT1 (Akt1): with O-phospho-L-threonine at 308, O-phospho-L-serine at 473
  Phospho-Akt2: with O-phospho-L-threonine at 309, O-phospho-L-serine at 474
  Phospho-Akt3: with O-phospho-L-threonine at 305, O-phospho-L-serine at 472
PMID: 12150915, 12172553
Next: step 14

Step 14: p-S939,T1462-TSC2 binding to 14-3-3 dimer is negatively regulated by DDIT4
Reaction: phospho-Tsc2 {O-phospho-L-serine at 939, O-phospho-L-threonine at 1462} + 14-3-3 dimer → p-S939,T1462-TSC2:14-3-3 dimer
Location: cytosol
Inhibitors (-): DDIT4:14-3-3 dimer
Where:
  14-3-3 dimer = any of YWHAH dimer, YWHAG dimer, SFN dimer, YWHAQ dimer, YWHAZ dimer, YWHAB dimer, YWHAE dimer
  YWHAH dimer = complex of 2 YWHAH
  YWHAG dimer = complex of 2 YWHAG
  SFN dimer = complex of 2 SFN
  YWHAQ dimer = complex of 2 YWHAQ
  YWHAZ dimer = complex of 2 YWHAZ
  YWHAB dimer = complex of 2 YWHAB
  YWHAE dimer = complex of 2 YWHAE
  p-S939,T1462-TSC2:14-3-3 dimer = complex of phospho-Tsc2 {O-phospho-L-serine at 939, O-phospho-L-threonine at 1462}, 14-3-3 dimer
  DDIT4:14-3-3 dimer = complex of DDIT4, 14-3-3 dimer
PMID: 16636147, 12438239

Step 15: glutamine + H2O => glutamate + NH4+ (GLS)
Reaction: H2O + L-Gln → NH4+ + L-Glu
Location: mitochondrial matrix
Catalysed by: GLS dimers, glutaminase activity (EC 3.5.1.2)
Where:
  L-Gln = L-glutamine zwitterion
  L-Glu = L-glutamate(1-)
  GLS dimers = any of GLS dimer, GLS2 dimer
  GLS dimer = complex of 2 GLS
  GLS2 dimer = complex of 2 GLS2
PMID: 3214421, 10620514, 11015561
Follows, from another pathway: Glutamine transport from astrocytes
Leads on, in another pathway, to: GOT2 transaminates OA and L-Glu; H2O + L-glutamate + NAD(+) => 2-oxoglutarate + H(+) + NADH + NH4(+); L-Glutamate loading of synaptic vesicle; L-glutamate + L-glutamate 5-semialdehyde => 2-oxoglutarate + L-ornithine; ATP + H(+) + L-glutamate + NADPH => ADP + L-glutamate 5-semialdehyde + NADP(+) + phosphate

Step 16: Electron transfer from reduced cytochrome c to molecular oxygen
Reaction: O2 [mitochondrial matrix] + 12 H+ [mitochondrial matrix] + 4 Homologues of Cytochrome c (reduced) [mitochondrial inner membrane] → 2 H2O [mitochondrial matrix] + 8 H+ [mitochondrial intermembrane space] + 4 Homologues of Cytochrome c (oxidised) [mitochondrial inner membrane]
Catalysed by: Cytochrome c oxidase [mitochondrial inner membrane], cytochrome-c oxidase activity (active unit: COX catalytic core) (EC 7.1.1.9)
Activated by: Higd1c [mitochondrial inner membrane]
Inhibitors (-): Cytochrome c oxidase:CO [mitochondrial inner membrane]
Where:
  Homologues of Cytochrome c (reduced) = any of Cytochrome c (reduced) homologue D3ZXV2, Cycsl2 {heme-bis-L-cysteine at 15, heme-bis-L-cysteine at 18}, Cytochrome c (reduced) (Cycs)
  Cytochrome c (reduced) homologue D3ZXV2: with heme-bis-L-cysteine at 15, heme-bis-L-cysteine at 18
  Cytochrome c (reduced) (Cycs): with heme-bis-L-cysteine at 15, heme-bis-L-cysteine at 18
  Homologues of Cytochrome c (oxidised) = any of Cytochrome c (oxidised) homologue D3ZXV2, Cycsl2 {heme-bis-L-cysteine at 15, heme-bis-L-cysteine at 18}, Cytochrome c (oxidised) (Cycs)
  Cytochrome c (oxidised) homologue D3ZXV2: with heme-bis-L-cysteine at 15, heme-bis-L-cysteine at 18
  Cytochrome c (oxidised) (Cycs): with heme-bis-L-cysteine at 15, heme-bis-L-cysteine at 18
  Cytochrome c oxidase = complex of COX5B:Zn2+, COX7A1,2,2L, COX7C, COX6C(1-75), COX6A:PE, COX4I1,2, COX5A, COX catalytic core, NDUFA4:CL, COX6B1,2, COX7B, COX8A,C
  COX5B:Zn2+ = complex of COX5B, Zn2+
  COX7A1,2,2L = any of COX7A1 (Capns1), COX7A2, COX7A2L
  COX6A:PE = complex of PE, COX6A1,2
  PE = phosphatidylethanolamine zwitterion
  COX6A1,2 = any of COX6A1, COX6A2
  COX4I1,2 = any of COX4I1, COX4I2
  COX catalytic core = complex of MT-CO3:PE:CL, MT-CO2:heme a:CuA:Mg2+, MT-CO1:heme a:heme a3:Cu2+:Mg2+:PE:CL
  MT-CO3:PE:CL = complex of PE, MT-CO3 (COX3), CL
  CL = cardiolipin
  MT-CO2:heme a:CuA:Mg2+ = complex of Mg2+, heme A, CuA, nascent MT-CO2 (COX2)
  heme A = ferroheme a(2-)
  CuA = complex of Cu2+, Cu1+
  Cu1+ = copper(1+)
  MT-CO1:heme a:heme a3:Cu2+:Mg2+:PE:CL = complex of PE, heme a3, Mg2+, heme A, Cu2+, nascent MT-CO1 (COX1), CL
  heme a3 = ferriheme a3(1-)
  NDUFA4:CL = complex of CL, B2RZD6
  COX6B1,2 = any of COX6B1, COX6B2
  COX8A,C = any of COX8A, COX8C
  Cytochrome c oxidase:CO = complex of Cytochrome c oxidase, CO
  CO = carbon monoxide
PMID: 11340051, 16760263, 7979252, 36255054, 17298220, 15223, 21958598
Follows, from another pathway: HCCS inserts heme into cytochrome c; Electron transfer from ubiquinol to cytochrome c of complex III
Leads on, in another pathway, to: AAC1 imports a proton; Enzyme-bound ATP is released; UCP1 imports a proton; Electron transfer from ubiquinol to cytochrome c of complex III

Step 17: SESN1,2,3 bind AMPK
Reaction: p-AMPK heterotrimer:AMP + SESN1,2,3 → SESN1,2,3:p-AMPK heterotrimer:AMP
Location: cytosol
Where:
  SESN1,2,3:p-AMPK heterotrimer:AMP = complex of p-AMPK heterotrimer:AMP, SESN1,2,3
PMID: 18692468, 22363791, 24366874

Step 18: DDIT4 binds 14-3-3 dimer
Reaction: DDIT4 + 14-3-3 dimer → DDIT4:14-3-3 dimer
Location: cytosol
PMID: 18198340, 24366874

Genes (73): Akt1, Akt2, Akt3, B2RZD6, COX1, COX2, COX3, Capns1, Cox4i1, Cox4i2, Cox5a, Cox5b, Cox6a1, Cox6a2, Cox6b1, Cox6b2, Cox6c, Cox7a2, Cox7a2l, Cox7b, Cox7c, Cox8a, Cox8c, Cycs, Cycsl2, D3ZXV2, Ddit4, G6pd, Gls, Gls2, Gpi, Gpx2, Gsr, Higd1c, Lamtor1, Lamtor2, Lamtor3, Lamtor4, Lamtor5, Mlst8, Mtor, Prdx1, Prdx2, Prdx5, Prkaa1, Prkaa2, Prkab1, Prkab2, Prkag1, Prkag2, Prkag3, Rheb, Rptor, Rraga, Rragb, Rragc, Rragd, Sesn1, Sesn2, Sesn3, Sfn, Slc38a9, Tigar, Tsc1, Tsc2, Txn1, Txnrd1, Ywhab, Ywhae, Ywhag, Ywhah, Ywhaq, Ywhaz

Name of the pathway: TP53 Regulates Metabolic Genes
Reactome R-RNO-5628897

Parent pathway: Transcriptional Regulation by TP53

PMID: 20378837, 18198340, 22682249, 19696408, 10716435, 20399660, 15059920, 16839880, 18391940, 11959846, 19822145, 17486094, 16728594, 9926927, 12453409, 17409411, 22864287, 15665293, 15105503, 12203114, 19439913, 18692468, 13298683, 11545734, 18344994, 17540029, 24366874, 23484829